Organism: Thermococcus barophilus MP. Proteins placed by automatic annotation (unreviewed entries).

Sub-pathway: L-threonine from L-aspartate
Step 1 of 5: aspartate kinase (EC 2.7.2.4). Genes: TERMP_00416 (F0LJC7)
  L-aspartate + ATP = 4-phospho-L-aspartate + ADP [RHEA:23776]
Step 4 of 5: homoserine kinase (EC 2.7.1.39). Genes: thrB (TERMP_00415, F0LJ46)
  L-homoserine + ATP = O-phospho-L-homoserine + ADP + H(+) [RHEA:13985]
Step 5 of 5: threonine synthase (EC 4.2.3.1). Genes: TERMP_00414 (F0LJ45), TERMP_00995 (F0LMJ2)
  O-phospho-L-homoserine + H2O = L-threonine + phosphate [RHEA:10840]

Not placed at a step:
Other members. Genes: TERMP_00085 (F0LHA1)

Pathway: L-threonine biosynthesis (amino-acid biosynthesis) in Thermococcus barophilus MP.
